Organism: Candidatus Nealsonbacteria bacterium DGGOD1a, genome GCA_022530585.1 (Other_Bacteria); 5 of 46 orthologous groups of one pathway present.

- Cas2, CRISPR/Cas system-associated endoribonuclease Cas2 (COG1343): L7H18_01880 (UMX48273.1, 92 aa)
- Cas4, CRISPR/Cas system-associated exonuclease Cas4, RecB family (COG1468): L7H18_01870 (UMX48271.1, 179 aa)
- Cas1, CRISPR-Cas system-associated integrase Cas1 (COG1518): L7H18_01875 (UMX48272.1, 316 aa)
- Csa3, CRISPR-associated protein Csa3, CARF domain (COG3415): L7H18_00880 (UMX48082.1, 427 aa), L7H18_02930 (UMX47381.1, 168 aa), L7H18_04205 (UMX47618.1, 429 aa), L7H18_04715 (UMX47715.1, 427 aa), L7H18_05220 (UMX47808.1, 429 aa), L7H18_05455 (UMX47854.1, 427 aa), L7H18_05600 (UMX47881.1, 168 aa)
- Cas12a, CRISPR-Cas system type-V protein Cas12a (COG5931): L7H18_01865 (UMX48270.1, 1490 aa)
Not found in this genome: Cas3 (COG1203), Csm5 (COG1332), Cmr4 (COG1336), Csm3 (COG1337), Cas10 (COG1353), Cmr1 (COG1367), Csm2 (COG1421), Csx1 (COG1517), Csm4 (COG1567), Cas6 (COG1583), Cmr6 (COG1604), Cas5 (COG1688), Cmr3 (COG1769), Cas7 (COG1857), Cas3 (COG2254), Cmr5 (COG3337), Cas9 (COG3513), Cas7 (COG3649), Csm6 (COG4006), Cas4 (COG4343), Cas6a (COG5551), Cas10d (COG5930), Cas3f (COG5932), Cas5f (COG5933), Cas6e (COG5934), Cas6f (COG5935), Cas7f (COG5936), Cas8a4 (COG5937), Cas8b1 (COG5938), Cas8b2 (COG5939), Cas8b3 (COG5940), Cas8c (COG5941), Cas8e (COG5942), Cas8f (COG5943), Cas8g1 (COG5944), Csb1gr7 (COG5945), Csb5gr5 (COG5946), Csc1gr5 (COG5947), Csc2gr7 (COG5948), Cse2gr11 (COG5949), Csx10gr5 (COG5950)

Pathway or system: CRISPR-Cas system.
